Pentose and glucuronate interconversion in Pseudoselenomonas caprae

Class: Carbohydrate metabolism. Proteins placed by automatic annotation (unreviewed entries).

Member: glucuronate isomerase (EC 5.3.1.12). Genes: uxaC (FZ041_06835, A0A5D6WPF0)
  D-glucuronate = D-fructuronate [RHEA:13049]
